Molybdopterin biosynthesis in Sulfitobacter brevis

Class: Cofactor biosynthesis. Proteins placed by automatic annotation (unreviewed entries).

Member: molybdopterin synthase (EC 2.8.1.12). Genes: SAMN04488523_101365 (A0A1I1TEJ3)
  2 [molybdopterin-synthase sulfur-carrier protein]-C-terminal-Gly-aminoethanethioate + cyclic pyranopterin phosphate + H2O = molybdopterin + 2 [molybdopterin-synthase sulfur-carrier protein]-C-terminal Gly-Gly + 2 H(+) [RHEA:26333]
Member: molybdopterin molybdotransferase (EC 2.10.1.1). Genes: SAMN04488523_101333 (A0A1I1TJN4), SAMN04488523_109147 (A0A1I2CK97)
  adenylyl-molybdopterin + molybdate = Mo-molybdopterin + AMP + H(+) [RHEA:35047]
Member: GTP 3',8-cyclase (EC 4.1.99.22). Genes: moaA (SAMN04488523_10943, A0A1I2C9Z9)
  GTP + AH2 + S-adenosyl-L-methionine = (8S)-3',8-cyclo-7,8-dihydroguanosine 5'-triphosphate + 5'-deoxyadenosine + L-methionine + A + H(+) [RHEA:49576]
Member: cyclic pyranopterin monophosphate synthase (EC 4.6.1.17). Genes: moaC (SAMN04488523_109148, A0A1I2CKE9)
  (8S)-3',8-cyclo-7,8-dihydroguanosine 5'-triphosphate = cyclic pyranopterin phosphate + diphosphate [RHEA:49580]
Other members. Genes: SAMN04488523_101349 (A0A1I1TCK7), SAMN04488523_106236 (A0A1I1ZT39)
